Organism: Solanum tuberosum
Source: MapMan bin assignment (Mercator4 v7, UniTato)

Genes assigned to this bin (1):
- Soltu.DM.06G029590

MapMan bin: Photosynthesis > photophosphorylation > photosystem I > PS-I complex > component *(PsaO)
Identifier: 1.1.4.2.15
Parent bin: Photosynthesis > photophosphorylation > photosystem I > PS-I complex
